Amino acids and related molecules in Cribrihabitans marinus DSM 29340
Subsystem of EMBL GEMs Cribrihabitans marinus DSM 29340, a genome-scale metabolic model of Cribrihabitans marinus DSM 29340. It holds 10 reactions and 7 genes.
The model file names no subsystems; reactions are grouped by the subsystem or pathway that their identifiers have in BiGG, VMH, KEGG or MetaCyc, so a group may be only a fragment of its pathway.

1. Arginase (ARGN_1), EC 3.5.3.1
   L-Arginine + H2O → Urea + L Ornithine  (cytosol)
   Genes: WP_092371302.1

2. Ornithine carbamoyltransferase (OCBT_1), EC 2.1.3.3
   Carbamoyl phosphate + L Ornithine ⇌ L-Citrulline + H+ + Phosphate  (cytosol)
   Genes: WP_092362551.1

3. Dihydroxy acid dehydratase  2 3 dihydroxy 3 methylpentanoate (DHAD3)
   (R)-2,3-Dihydroxy-3-methylpentanoate → H2O + R 2 Oxo 3 methylpentanoate  (cytosol)
   Genes: WP_092369354.1

4. Isoleucine dehydrogenase (ILEDHr), EC 1.4.1.20, 1.4.1.9
   H2O + L-Isoleucine + NAD+ ⇌ H+ + NADH + Ammonium + R 2 Oxo 3 methylpentanoate  (cytosol)
   Genes: WP_092368372.1

5. Formimidoylglutamase (FGLU_1), EC 3.5.3.8
   H2O + N-Formimidoyl-L-glutamate → L-Glutamate + Formamide  (cytosol)

6. Histidinol phosphate transaminase (HSTPTr), EC 2.6.1.9
   L-Glutamate + 3-(Imidazol-4-yl)-2-oxopropyl phosphate → 2-Oxoglutarate + H+ + L-Histidinol phosphate  (cytosol)
   Genes: WP_092366562.1

7. L methionine R oxide reductase  trdrd (METSR_R1)
   Reduced thioredoxin + L methionine R oxide → H2O + L-Methionine + Oxidized thioredoxin  (cytosol)
   Genes: WP_092369382.1

8. L methionine R oxide  H2O2 (METSR_R2)
   Hydrogen peroxide + L-Methionine → H2O + L methionine R oxide  (cytosol)
   Genes: WP_092369382.1

9. L methionine S oxide reductase  H2O2 (METSR_S2)
   Hydrogen peroxide + L-Methionine → H2O + L Methionine S oxide  (cytosol)
   Genes: WP_092365300.1

10. L methionine S oxide reductase  trdrd (METSR_S1), EC 1.8.4.13, 1.8.4.14
   Reduced thioredoxin + L Methionine S oxide → H2O + L-Methionine + Oxidized thioredoxin  (cytosol)
   Genes: WP_092365300.1